Organism: Cardamine hirsuta
Source: MapMan bin assignment (PLAZA 5.0)

Genes assigned to this bin (1):
- CARHR031150

MapMan bin: Protein biosynthesis > organelle machinery > mitochondrial ribosome > small ribosomal subunit proteome > component mtRPS11
Identifier: 17.7.1.2.9
Parent bin: Protein biosynthesis > organelle machinery > mitochondrial ribosome > small ribosomal subunit proteome
